Organism: Pseudomonas reinekei. Proteins placed by automatic annotation (unreviewed entries).

Sub-pathway: D-alanine from L-alanine
Step 1 of 1: alanine racemase (EC 5.1.1.1). Genes: BVK86_11210 (A0A1H0PS19)
  L-alanine = D-alanine [RHEA:20249]

Pathway: D-alanine biosynthesis (amino-acid biosynthesis) in Pseudomonas reinekei.
